Organism: Desulfamplus magnetovallimortis. Proteins placed by automatic annotation (unreviewed entries).

Sub-pathway: (S)-tetrahydrodipicolinate from L-aspartate
Step 1 of 4: aspartate kinase (EC 2.7.2.4). Genes: lysC (MTBBW1_1110002, A0A1W1H5H7), MTBBW1_1730001 (A0A1W1H9S3)
  L-aspartate + ATP = 4-phospho-L-aspartate + ADP [RHEA:23776]
Step 2 of 4: aspartate-semialdehyde dehydrogenase (EC 1.2.1.11). Genes: asd (MTBBW1_730001, A0A1W1HJB2)
  L-aspartate 4-semialdehyde + phosphate + NADP(+) = 4-phospho-L-aspartate + NADPH + H(+) [RHEA:24284]
Step 3 of 4: 4-hydroxy-tetrahydrodipicolinate synthase (EC 4.3.3.7). Genes: dapA (MTBBW1_1940081, A0A1W1HB82)
  L-aspartate 4-semialdehyde + pyruvate = (2S,4S)-4-hydroxy-2,3,4,5-tetrahydrodipicolinate + H2O + H(+) [RHEA:34171]

Sub-pathway: LL-2,6-diaminopimelate from (S)-tetrahydrodipicolinate (aminotransferase route)
Step 1 of 1: LL-diaminopimelate aminotransferase (EC 2.6.1.83). Genes: dapL (MTBBW1_350035, A0A1W1HGE2)
  (2S,6S)-2,6-diaminopimelate + 2-oxoglutarate = (S)-2,3,4,5-tetrahydrodipicolinate + L-glutamate + H2O + H(+) [RHEA:23988]

Sub-pathway: DL-2,6-diaminopimelate from LL-2,6-diaminopimelate
Step 1 of 1: diaminopimelate epimerase (EC 5.1.1.7). Genes: dapF (MTBBW1_2260012, A0A1W1HDJ3)
  (2S,6S)-2,6-diaminopimelate = meso-2,6-diaminopimelate [RHEA:15393]

Pathway: L-lysine biosynthesis via DAP pathway (amino-acid biosynthesis) in Desulfamplus magnetovallimortis.
